Galactose metabolism in Streptomyces alkaliphilus

Class: Carbohydrate metabolism. Proteins placed by automatic annotation (unreviewed entries).

Member: galactokinase (EC 2.7.1.6). Genes: galK (FNQ90_13095, A0A7W3Y267)
  alpha-D-galactose + ATP = alpha-D-galactose 1-phosphate + ADP + H(+) [RHEA:13553]
Member: UDP-glucose--hexose-1-phosphate uridylyltransferase (EC 2.7.7.12). Genes: galT (FNQ90_16490, A0A7W3TF34)
  alpha-D-galactose 1-phosphate + UDP-alpha-D-glucose = alpha-D-glucose 1-phosphate + UDP-alpha-D-galactose [RHEA:13989]
Member: UDP-glucose 4-epimerase (EC 5.1.3.2). Genes: galE (FNQ90_13825, A0A7W3Y1X2)
  UDP-alpha-D-glucose = UDP-alpha-D-galactose [RHEA:22168]
